Virion - Ebolavirus, Lyssavirus and Morbillivirus - Leptosomus discolor (cuckoo roller)
KEGG pathway ldi03265
Organism: Leptosomus discolor (cuckoo roller) (Eukaryotes > Animals > Birds > other Telluraves)
The steps and any description are KEGG's general ones. This genome's genes are matched to them by orthology.
Class: Genetic Information Processing > Information processing in viruses

## Genes
NPC1 (104354642): Niemann-Pick C1 protein [K12385]
CHRNA1 (104340478): acetylcholine receptor subunit alpha [K04803]
NCAM1 (104353396): neural cell adhesion molecule 1 [K06491]
104353873: hepatic lectin-like [K06563]
